Protein biosynthesis > organelle machinery > mitochondrial ribosome > small ribosomal subunit proteome > component mtRPS11
Cenchrus purpureus, MapMan bin assignment (PLAZA 5.0)

Identifier: 17.7.1.2.9
Parent bin: Protein biosynthesis > organelle machinery > mitochondrial ribosome > small ribosomal subunit proteome

Genes assigned to this bin (3):
- GWHGAORA023118
- GWHGAORA023137
- GWHGAORA061560
